L-histidine degradation into L-glutamate in Oharaeibacter diazotrophicus

Class: Amino-acid degradation. Proteins placed by automatic annotation (unreviewed entries).

Sub-pathway: N-formimidoyl-L-glutamate from L-histidine
Step 1 of 3: histidine ammonia-lyase (EC 4.3.1.3). Genes: hutH (EDD54_3065, A0A4R6RAQ5)
  L-histidine = trans-urocanate + NH4(+) [RHEA:21232]
Step 2 of 3: urocanate hydratase (EC 4.2.1.49). Genes: hutU (EDD54_3063, A0A4R6RBR7)
  4-imidazolone-5-propanoate = trans-urocanate + H2O [RHEA:13101]
Step 3 of 3: imidazolonepropionase (EC 3.5.2.7). Genes: hutI (EDD54_3066, A0A4R6RAI6)
  4-imidazolone-5-propanoate + H2O = N-formimidoyl-L-glutamate [RHEA:23660]
